Organism: Massiliimalia timonensis. Proteins placed by automatic annotation (unreviewed entries).

Sub-pathway: D-fructose 6-phosphate from N-acetylneuraminate
Step 5 of 5: glucosamine-6-phosphate deaminase (EC 3.5.99.6). Genes: nagB (H8702_05355, A0A8J6P3N2)
  alpha-D-glucosamine 6-phosphate + H2O = beta-D-fructose 6-phosphate + NH4(+) [RHEA:12172]

Pathway: N-acetylneuraminate degradation (amino-sugar metabolism) in Massiliimalia timonensis.
